# Lipopolysaccharide biosynthesis - Desulfohalobium retbaense
KEGG pathway drt00540
Organism: Desulfohalobium retbaense (Prokaryotes > Bacteria > Thermodesulfobacteriota > Desulfohalobium)
Genes are placed on KEGG's reference pathway by orthology. The organism may not use every step.
Class: Metabolism > Glycan biosynthesis and metabolism

Lipopolysaccharide (LPS) is the major component of the outer membrane of Gram-negative bacteria consisting of three domains: a hydrophobic anchor called lipid A, a non-repeating core oligosaccharide (OS) and a repetitive glycan polymer called O-antigen or O-polysaccharide (O-PS). The enzymes for the biosynthesis of lipid A are well conserved among Gram-negative bacterial species. The core OS connecting lipid A with O-antigen is divided into inner and outer parts. Five core types, K-12 and R1-R4, are identified in Escherichia coli, with the common inner part composed of Kdo (ketodeoxyoctulosonic acid) and Hep (heptose) residues and the outer part made of various sugar residues. O-antigen is the most variable part used for serotyping of pathogenic Escherichia coli, where about 170 types are known. All three domains are involved in toxicity, pathogenicity, antimicrobial resistance and other activities.

KDO2-lipid A biosynthesis, Raetz pathway, LpxL-LpxM type (module M00060, partly present)
(1) UDP-N-acetyl-alpha-D-glucosamine => UDP-3-O-(3-hydroxytetradecanoyl)-N-acetylglucosamine. (3R)-3-Hydroxytetradecanoyl-[acyl-carrier protein] + UDP-N-acetyl-alpha-D-glucosamine <=> Acyl-carrier protein + UDP-3-O-(3-hydroxytetradecanoyl)-N-acetylglucosamine (R04567, EC 2.3.1.129). Catalysed by UDP-N-acetylglucosamine acyltransferase: Dret_2227.
(2) UDP-3-O-(3-hydroxytetradecanoyl)-N-acetylglucosamine => UDP-3-O-(3-hydroxytetradecanoyl)-D-glucosamine. UDP-3-O-(3-hydroxytetradecanoyl)-N-acetylglucosamine + H2O <=> UDP-3-O-(3-hydroxytetradecanoyl)-D-glucosamine + Acetate (R04587, EC 3.5.1.108). Catalysed by UDP-3-O-[3-hydroxymyristoyl] N-acetylglucosamine deacetylase: Dret_2081.
(3) UDP-3-O-(3-hydroxytetradecanoyl)-D-glucosamine => UDP-2,3-bis(3-hydroxytetradecanoyl)glucosamine. UDP-3-O-(3-hydroxytetradecanoyl)-D-glucosamine + (3R)-3-Hydroxytetradecanoyl-[acyl-carrier protein] <=> UDP-2,3-bis(3-hydroxytetradecanoyl)glucosamine + Acyl-carrier protein (R04550, EC 2.3.1.191). Catalysed by UDP-3-O-[3-hydroxymyristoyl] glucosamine N-acyltransferase: Dret_2229.
(4) UDP-2,3-bis(3-hydroxytetradecanoyl)glucosamine => Lipid X. UDP-2,3-bis(3-hydroxytetradecanoyl)glucosamine + H2O <=> UMP + Lipid X (R04549, EC 3.6.1.54). Catalysed by UDP-2,3-diacylglucosamine hydrolase: Dret_2226.
(5) UDP-2,3-bis(3-hydroxytetradecanoyl)glucosamine + Lipid X => Lipid A disaccharide. UDP-2,3-bis(3-hydroxytetradecanoyl)glucosamine + Lipid X <=> UDP + Lipid A disaccharide (R04606, EC 2.4.1.182). Catalysed by lipid-A-disaccharide synthase: Dret_0488.
(6) Lipid A disaccharide => 2,3,2'3'-Tetrakis(3-hydroxytetradecanoyl)-D-glucosaminyl-1,6-beta-D-glucosamine 1,4'-bisphosphate. ATP + Lipid A disaccharide <=> ADP + 2,3,2'3'-Tetrakis(3-hydroxytetradecanoyl)-D-glucosaminyl-1,6-beta-D-glucosamine 1,4'-bisphosphate (R04657, EC 2.7.1.130). Catalysed by tetraacyldisaccharide 4'-kinase: Dret_2135.
(7) 2,3,2'3'-Tetrakis(3-hydroxytetradecanoyl)-D-glucosaminyl-1,6-beta-D-glucosamine 1,4'-bisphosphate => 3-Deoxy-D-manno-octulosonyl-lipid IV(A). 2,3,2'3'-Tetrakis(3-hydroxytetradecanoyl)-D-glucosaminyl-1,6-beta-D-glucosamine 1,4'-bisphosphate + CMP-3-deoxy-D-manno-octulosonate <=> 3-Deoxy-D-manno-octulosonyl-lipid IV(A) + CMP (R04658, EC 2.4.99.12). Catalysed by 3-deoxy-D-manno-octulosonic-acid transferase: Dret_1073.
(8) 3-Deoxy-D-manno-octulosonyl-lipid IV(A) => KDO2-lipid IVA. 3-Deoxy-D-manno-octulosonyl-lipid IV(A) + CMP-3-deoxy-D-manno-octulosonate <=> KDO2-lipid IVA + CMP (R05074, EC 2.4.99.13). Catalysed by 3-deoxy-D-manno-octulosonic-acid transferase: Dret_1073.
(9) KDO2-lipid IVA => Lauroyl-KDO2-lipid IV(A). Dodecanoyl-[acyl-carrier protein] + KDO2-lipid IVA <=> Lauroyl-KDO2-lipid IV(A) + Acyl-carrier protein (R05146, EC 2.3.1.241). Catalysed by Kdo2-lipid IVA lauroyltransferase/acyltransferase: Dret_0809.
(10) Lauroyl-KDO2-lipid IV(A) => KDO2-lipid A. Reaction R05075. No gene is listed for this step.

Further reactions
  4'-Dephosphorylated 1-PEtN-KDO-lipid A => H. pylori KDO-lipid A. 4'-Dephosphorylated 1-PEtN-KDO-lipid A + H2O <=> H. pylori KDO-lipid A + (R)-3-(Tetradecanoyloxy)hexadecanoic acid (R12204, EC 3.1.1.-). Catalysed by lipid A 3-O-deacylase: Dret_1022.
  KDO2-lipid A => 3'-O-Deacylated KDO2-lipid A. KDO2-lipid A + H2O <=> 3'-O-Deacylated KDO2-lipid A + (R)-3-(Tetradecanoyloxy)tetradecanoic acid (R12196, EC 3.1.1.-). Catalysed by lipid A 3-O-deacylase: Dret_1022.
  Octadecanoyl-[acyl-carrier protein] + H. pylori KDO2-lipid IVA <=> Stearoyl-KDO2-lipid IVA + Acyl-carrier protein (R12193, EC 2.3.1.-). Catalysed by Kdo2-lipid IVA lauroyltransferase/acyltransferase: Dret_0809.
  3-Deoxy-D-manno-octulosonyl-lipid IV(A) + CMP-3-deoxy-D-manno-octulosonate <=> Di[3-deoxy-D-manno-octulosonyl]-lipid IV(A) + CMP (R06285, EC 2.4.99.13). Catalysed by 3-deoxy-D-manno-octulosonic-acid transferase: Dret_1073.

Other genes on the map
  Dret_0282: glycosyl transferase family 9 [K02843; EC 2.4.99.24]
  Dret_0291: glycosyl transferase group 1 [K02844; EC 2.4.1.-]

Compounds on the reference map, across all species
UDP-N-acetyl-alpha-D-glucosamine; Acyl-carrier protein; 3-Deoxy-D-manno-octulosonate; Octadecanoyl-[acyl-carrier protein]; CMP-3-deoxy-D-manno-octulosonate; UDP-2,3-bis(3-hydroxytetradecanoyl)glucosamine; UDP-3-O-(3-hydroxytetradecanoyl)-N-acetylglucosamine; Lipid X; 2,3,2'3'-Tetrakis(3-hydroxytetradecanoyl)-D-glucosaminyl-1,6-beta-D-glucosamine 1,4'-bisphosphate; Lipid A disaccharide; Dodecanoyl-[acyl-carrier protein]; Tetradecanoyl-[acp]; UDP-3-O-(3-hydroxytetradecanoyl)-D-glucosamine; 3-Deoxy-D-manno-octulosonyl-lipid IV(A); KDO2-lipid IVA; KDO2-lipid A; Lauroyl-KDO2-lipid IV(A); ADP-L-glycero-beta-D-manno-heptose; Undecaprenyl phosphate alpha-L-Ara4N; 4-O-Phospho-alpha-Kdo-(2->6)-lipid IVA; Lipid IIA; alpha-Kdo-(2->4)-alpha-Kdo-(2->6)-[4-P-L-Ara4N]-lipid A; (9Z)-Hexadec-9-enoyl-KDO2-lipid IV(A); KDO2-lipid A 1-diphosphate; PEtN-KDO2-lipid A; KDO2-lipid A 1-(2-aminoethyl diphosphate); KDO2-lipid A 1,4'-bis(2-aminoethyl diphosphate); Lipid IVB; Deacyl-lipid IVB; Deacyl-lipid IVA; H. pylori KDO2-lipid A; Palmitoleoyl-myristoyl-KDO2-lipid A; 3'-O-Deacylated KDO2-lipid A; C16-KDO2-lipid A; 1-Dephospho-KDO2-lipid A; 1-PEtN-KDO2-lipid A; 1-PEtN-KDO-lipid A; 4'-Dephosphorylated 1-PEtN-KDO-lipid A; H. pylori KDO-lipid A; Stearoyl-KDO2-lipid IVA; Lipid IIB; (S)-2-Hydroxymyristate-modified lipid A; H. pylori KDO2-lipid IVA

Related pathways
  Amino sugar and nucleotide sugar metabolism; Biosynthesis of various nucleotide sugars
